Pentose phosphate pathway - Hymenobacter nivis
KEGG pathway hnv00030
Organism: Hymenobacter nivis (Prokaryotes > Bacteria > Bacteroidota > Hymenobacter)
The steps and any description are KEGG's general ones. This genome's genes are matched to them by orthology.
Only part of this genome's gene assignments is listed here.
Class: Metabolism > Carbohydrate metabolism

## Pentose phosphate pathway (Pentose phosphate cycle) (module M00004, partly present)
Step 1: beta-D-Glucose 6-phosphate => D-Glucono-1,5-lactone 6-phosphate. beta-D-Glucose 6-phosphate + NADP+ <=> D-Glucono-1,5-lactone 6-phosphate + NADPH + H+ (R02736, EC 1.1.1.363, 1.1.1.49). Catalysed by glucose-6-phosphate 1-dehydrogenase: zwf (DDQ68_21140). Alternatively: beta-D-Glucose 6-phosphate + NAD+ <=> D-Glucono-1,5-lactone 6-phosphate + NADH + H+ (R10907, EC 1.1.1.363). Catalysed by glucose-6-phosphate 1-dehydrogenase: zwf.
Step 2: D-Glucono-1,5-lactone 6-phosphate => 6-Phospho-D-gluconate. D-Glucono-1,5-lactone 6-phosphate + H2O <=> 6-Phospho-D-gluconate (R02035, EC 3.1.1.31). Catalysed by 6-phosphogluconolactonase: pgl (DDQ68_21145).
Step 3: 6-Phospho-D-gluconate => D-Ribulose 5-phosphate. Reaction R01528 or R10221.
Step 4: D-Ribulose 5-phosphate <=> D-Xylulose 5-phosphate (R01529, EC 5.1.3.1). Catalysed by ribulose-phosphate 3-epimerase: rpe (DDQ68_04105).
Step 5: From the product of step 3: D-Ribulose 5-phosphate <=> D-Ribose 5-phosphate. Reaction R01056.
Step 6: D-Ribose 5-phosphate + D-Xylulose 5-phosphate <=> Sedoheptulose 7-phosphate + D-Glyceraldehyde 3-phosphate. Reaction R01641.
Step 7: Sedoheptulose 7-phosphate + D-Glyceraldehyde 3-phosphate <=> D-Erythrose 4-phosphate + D-Fructose 6-phosphate (R08575, EC 2.2.1.2). Catalysed by transaldolase: fsa (DDQ68_04765); transaldolase / glucose-6-phosphate isomerase: tal (DDQ68_05455).
Step 8: D-Erythrose 4-phosphate + D-Xylulose 5-phosphate <=> D-Fructose 6-phosphate + D-Glyceraldehyde 3-phosphate. Reaction R01067.
Step 9: D-Fructose 6-phosphate <=> alpha-D-Glucose 6-phosphate. alpha-D-Glucose 6-phosphate <=> D-Fructose 6-phosphate (R13199, EC 5.3.1.9). Catalysed by transaldolase / glucose-6-phosphate isomerase: tal.
Step 10: alpha-D-Glucose 6-phosphate <=> beta-D-Glucose 6-phosphate (R02739, EC 5.3.1.9). Catalysed by transaldolase / glucose-6-phosphate isomerase: tal.

## Formaldehyde assimilation, ribulose monophosphate pathway (module M00345, partly present)
Step 1: D-Ribulose 5-phosphate + Formaldehyde <=> D-arabino-Hex-3-ulose 6-phosphate. Reaction R05338.
Step 2: D-arabino-Hex-3-ulose 6-phosphate <=> D-Fructose 6-phosphate. Reaction R05339.
Step 3: D-Fructose 6-phosphate => D-Fructose 1,6-bisphosphate. ATP + D-Fructose 6-phosphate <=> ADP + D-Fructose 1,6-bisphosphate (R00756, EC 2.7.1.11). Catalysed by 6-phosphofructokinase 1: pfkA (DDQ68_07795).
Step 4: D-Fructose 1,6-bisphosphate <=> D-Glyceraldehyde 3-phosphate. D-Fructose 1,6-bisphosphate <=> Glycerone phosphate + D-Glyceraldehyde 3-phosphate (R01068, EC 4.1.2.13). Catalysed by fructose-bisphosphate aldolase, class I: DDQ68_03115; fructose-bisphosphate aldolase, class II: fbaA (DDQ68_01625).

## Further reactions
  D-Fructose 1,6-bisphosphate => D-Fructose 6-phosphate. D-Fructose 1,6-bisphosphate + H2O <=> D-Fructose 6-phosphate + Orthophosphate (R00762, EC 3.1.3.11). Catalysed by fructose-1,6-bisphosphatase I: DDQ68_03475.
  alpha-D-Glucose 6-phosphate <=> beta-D-Fructose 6-phosphate (R02740, EC 5.3.1.9). Catalysed by transaldolase / glucose-6-phosphate isomerase: tal.
  D-Gluconic acid => 6-Phospho-D-gluconate. ATP + D-Gluconic acid <=> ADP + 6-Phospho-D-gluconate (R01737, EC 2.7.1.12). Catalysed by gluconokinase: DDQ68_16670.
  alpha-D-Ribose 1-phosphate <=> D-Ribose 5-phosphate (R01057, EC 5.4.2.2). Catalysed by phosphoglucomutase: DDQ68_06820, DDQ68_08335.
  beta-D-Glucose <=> D-Glucono-1,5-lactone. beta-D-Glucose + NAD+ <=> D-Glucono-1,5-lactone + NADH + H+ (R01520, EC 1.1.1.47). Catalysed by glucose 1-dehydrogenase: DDQ68_07890.
  beta-D-Glucose <=> D-Glucono-1,5-lactone. beta-D-Glucose + NADP+ <=> D-Glucono-1,5-lactone + NADPH + H+ (R01521, EC 1.1.1.47). Catalysed by glucose 1-dehydrogenase: DDQ68_07890.
  2-Deoxy-D-ribose 5-phosphate <=> D-Glyceraldehyde 3-phosphate. 2-Deoxy-D-ribose 5-phosphate <=> D-Glyceraldehyde 3-phosphate + Acetaldehyde (R01066, EC 4.1.2.4). Catalysed by deoxyribose-phosphate aldolase: deoC (DDQ68_12470).

## Modules complete in this genome
  Pentose phosphate pathway, non-oxidative phase, fructose-6P => ribose-5P (M00007)
